RNA processing > RNA surveillance > mRNA deadenylation-dependent decay > mRNA decapping complex > scaffold component VCS
Trifolium pratense, MapMan bin assignment (PLAZA 5.0)

Identifier: 16.4.2.2.4
Parent bin: RNA processing > RNA surveillance > mRNA deadenylation-dependent decay > mRNA decapping complex

Genes assigned to this bin (2):
- TPR.G10492
- TPR.G17949
